Biotin metabolism - Caminibacter pacificus
KEGG pathway cpaf00780
Organism: Caminibacter pacificus (Prokaryotes > Bacteria > Campylobacterota > Caminibacter)
Projected from a reference pathway through KEGG orthologs, so not all of it need apply to this organism.
Class: Metabolism > Metabolism of cofactors and vitamins

Biotin (vitamin H or vitamin B7) is the essential cofactor of biotin-dependent carboxylases, such as pyruvate carboxylase and acetyl-CoA carboxylase. Mammals cannot synthesize biotin, while in bacteria, fungi, and plants it is synthesized from pimelate thioester through different pathways. In E. coli and many organisms, pimelate thioester is derived from malonyl-ACP. The pathway starts with the methylation to malonyl-ACP methyl ester, followed by the fatty acid chain elongation cycle to form pimeloyl-ACP methyl ester, which is then demethylated to form pimeloyl-ACP. Pimeloyl-ACP is converted to biotin through the final four steps in the biotin bicyclic ring assembly, which are conserved among biotin-producing organisms. In B. subtilis, biotin is derived from pimeloyl-ACP formed by oxidative cleavage of long-chain acyl-ACPs. Some bacteria synthesize biotin from pimeloyl-CoA derived from pimelate. Biotin is covalently attached to biotin-dependent carboxylase by biotin protein ligase, also known as holocarboxylase synthase in mammals, to form an active holocarboxylase. After degradation of the biotinylated carboxylase into biocytin, it is further degraded by biotinidase to release free biotin, which is recycled in holocarboxylase synthesis. Biotin is catabolized by beta-oxidation of the valeric acid side chain or oxidation of sulfur in the heterocyclic ring.

Biotin biosynthesis, pimeloyl-ACP/CoA => biotin (module M00123, complete in this genome):
(1) Pimeloyl-[acyl-carrier protein] => 8-Amino-7-oxononanoate. Pimeloyl-[acyl-carrier protein] + L-Alanine <=> 8-Amino-7-oxononanoate + Acyl-carrier protein + CO2 (R10124, EC 2.3.1.47). Catalysed by 8-amino-7-oxononanoate synthase: C6V80_00570.
(2) New starting compound: Pimeloyl-CoA => 8-Amino-7-oxononanoate. Pimeloyl-CoA + L-Alanine <=> 8-Amino-7-oxononanoate + CoA + CO2 (R03210, EC 2.3.1.47). Catalysed by 8-amino-7-oxononanoate synthase: C6V80_00570.
(3) 8-Amino-7-oxononanoate => 7,8-Diaminononanoate. S-Adenosyl-L-methionine + 8-Amino-7-oxononanoate <=> S-Adenosyl-4-methylthio-2-oxobutanoate + 7,8-Diaminononanoate (R03231, EC 2.6.1.62). Catalysed by adenosylmethionine---8-amino-7-oxononanoate aminotransferase: C6V80_05080.
(4) 7,8-Diaminononanoate => Dethiobiotin. ATP + 7,8-Diaminononanoate + CO2 <=> ADP + Orthophosphate + Dethiobiotin (R03182, EC 6.3.3.3). Catalysed by dethiobiotin synthetase: bioD (C6V80_01020).
(5) Dethiobiotin => Biotin. Dethiobiotin + Sulfur donor + 2 S-Adenosyl-L-methionine + 2 e- + 2 H+ <=> Biotin + 2 L-Methionine + 2 5'-Deoxyadenosine (R01078, EC 2.8.1.6). Catalysed by biotin synthase: C6V80_00530.

Pimeloyl-ACP biosynthesis, BioC-BioH pathway, malonyl-ACP => pimeloyl-ACP (module M00572, partly present):
(1) Malonyl-[acyl-carrier protein] => Malonyl-[acp] methyl ester. S-Adenosyl-L-methionine + Malonyl-[acyl-carrier protein] <=> S-Adenosyl-L-homocysteine + Malonyl-[acp] methyl ester (R09543, EC 2.1.1.197). Catalysed by malonyl-CoA O-methyltransferase: C6V80_00305.
(2) Malonyl-[acp] methyl ester => 3-Ketoglutaryl-[acp] methyl ester. Malonyl-[acp] methyl ester + Malonyl-[acyl-carrier protein] <=> 3-Ketoglutaryl-[acp] methyl ester + CO2 + Acyl-carrier protein (R10115, EC 2.3.1.179). Catalysed by 3-oxoacyl-[acyl-carrier-protein] synthase II: C6V80_02455.
(3) 3-Ketoglutaryl-[acp] methyl ester => 3-Hydroxyglutaryl-[acp] methyl ester. 3-Ketoglutaryl-[acp] methyl ester + NADPH + H+ <=> 3-Hydroxyglutaryl-[acp] methyl ester + NADP+ (R10116, EC 1.1.1.100). Catalysed by 3-oxoacyl-[acyl-carrier protein] reductase: fabG (C6V80_02445).
(4) 3-Hydroxyglutaryl-[acp] methyl ester => Enoylglutaryl-[acp] methyl ester. 3-Hydroxyglutaryl-[acp] methyl ester <=> Enoylglutaryl-[acp] methyl ester + H2O (R10117, EC 4.2.1.59). Catalysed by 3-hydroxyacyl-[acyl-carrier-protein] dehydratase: fabZ (C6V80_00130).
(5) Enoylglutaryl-[acp] methyl ester => Glutaryl-[acp] methyl ester. Enoylglutaryl-[acp] methyl ester + NADPH + H+ <=> Glutaryl-[acp] methyl ester + NADP+ (R10118, EC 1.3.1.10). Catalysed by enoyl-[acyl-carrier protein] reductase I: fabI (C6V80_07485).
(6) Glutaryl-[acp] methyl ester => 3-Ketopimeloyl-[acp] methyl ester. Glutaryl-[acp] methyl ester + Malonyl-[acyl-carrier protein] <=> 3-Ketopimeloyl-[acp] methyl ester + CO2 + Acyl-carrier protein (R10119, EC 2.3.1.179). Catalysed by 3-oxoacyl-[acyl-carrier-protein] synthase II: C6V80_02455.
(7) 3-Ketopimeloyl-[acp] methyl ester => 3-Hydroxypimeloyl-[acp] methyl ester. 3-Ketopimeloyl-[acp] methyl ester + NADPH + H+ <=> 3-Hydroxypimeloyl-[acp] methyl ester + NADP+ (R10120, EC 1.1.1.100). Catalysed by 3-oxoacyl-[acyl-carrier protein] reductase: fabG.
(8) 3-Hydroxypimeloyl-[acp] methyl ester => Enoylpimeloyl-[acp] methyl ester. 3-Hydroxypimeloyl-[acp] methyl ester <=> Enoylpimeloyl-[acp] methyl ester + H2O (R10121, EC 4.2.1.59). Catalysed by 3-hydroxyacyl-[acyl-carrier-protein] dehydratase: fabZ.
(9) Enoylpimeloyl-[acp] methyl ester => Pimeloyl-[acyl-carrier protein] methyl ester. Enoylpimeloyl-[acp] methyl ester + NADPH + H+ <=> Pimeloyl-[acyl-carrier protein] methyl ester + NADP+ (R10122, EC 1.3.1.10). Catalysed by enoyl-[acyl-carrier protein] reductase I: fabI.
(10) Pimeloyl-[acyl-carrier protein] methyl ester => Pimeloyl-[acyl-carrier protein]. Reaction R09725. No gene is listed for this step.

Further reactions:
8-Amino-7-(carboxyamino)nonanoate => Dethiobiotin. 8-Amino-7-(carboxyamino)nonanoate + ATP <=> Dethiobiotin + ADP + Orthophosphate (R12934, EC 6.3.3.3). Catalysed by dethiobiotin synthetase: bioD.
Biotin => Biotinyl-5'-AMP. ATP + Biotin <=> Diphosphate + Biotinyl-5'-AMP (R01074, EC 6.3.4.15). Catalysed by BirA family transcriptional regulator, biotin operon repressor / biotin---[acetyl-CoA-carboxylase] ligase: C6V80_02585.
Biotinyl-5'-AMP => Holo-[carboxylase]. Biotinyl-5'-AMP + Apo-[carboxylase] <=> AMP + Holo-[carboxylase] (R05145, EC 6.3.4.15). Catalysed by BirA family transcriptional regulator, biotin operon repressor / biotin---[acetyl-CoA-carboxylase] ligase: C6V80_02585.

Modules complete in this genome:
Biotin biosynthesis, pimeloyl-ACP/CoA => biotin (M00123)
